Glutathione biosynthesis in Cylindrospermopsis curvispora GIHE-G1

Class: Sulfur metabolism. Proteins placed by automatic annotation (unreviewed entries).

Sub-pathway: glutathione from L-cysteine and L-glutamate
Step 2 of 2: glutathione synthase (EC 6.3.2.3). Genes: gshB (IAR63_03975, A0A7H0F2G7)
  gamma-L-glutamyl-L-cysteine + glycine + ATP = glutathione + ADP + phosphate + H(+) [RHEA:13557]
